# Protein biosynthesis > organelle machinery > mitochondrial ribosome > small ribosomal subunit proteome

Organism: Zostera marina
Source: MapMan bin assignment (PLAZA 5.0)

Protein biosynthesis > organelle machinery > mitochondrial ribosome > small ribosomal subunit proteome > component mtRPS2 (1):
Zosma02g16640

Protein biosynthesis > organelle machinery > mitochondrial ribosome > small ribosomal subunit proteome > component mtRPS13 or psRPS13 (2):
Zosma07g02160, Zosma06g09160

Protein biosynthesis > organelle machinery > mitochondrial ribosome > small ribosomal subunit proteome > component mtRPS14 (3):
- Zosma748g00010
- Zosma06g13370
- Zosma660g00030

Protein biosynthesis > organelle machinery > mitochondrial ribosome > small ribosomal subunit proteome > component mtRPS15 (1):
- Zosma05g30920

Protein biosynthesis > organelle machinery > mitochondrial ribosome > small ribosomal subunit proteome > component mtRPS16 (1):
Zosma03g01450

Protein biosynthesis > organelle machinery > mitochondrial ribosome > small ribosomal subunit proteome > component mtRPS17 (1):
- Zosma06g28320

Protein biosynthesis > organelle machinery > mitochondrial ribosome > small ribosomal subunit proteome > component mtRPS18 (1):
- Zosma05g04220

Protein biosynthesis > organelle machinery > mitochondrial ribosome > small ribosomal subunit proteome > component mtRPS21 or psRPS21 (2):
Zosma05g29770, Zosma03g17860

Protein biosynthesis > organelle machinery > mitochondrial ribosome > small ribosomal subunit proteome > component mtRPS4 (2):
- Zosma04g01160
- Zosma04g17580

Protein biosynthesis > organelle machinery > mitochondrial ribosome > small ribosomal subunit proteome > component mtRPS5 (1):
- Zosma02g23480

Protein biosynthesis > organelle machinery > mitochondrial ribosome > small ribosomal subunit proteome > component mtRPS6 (1):
Zosma06g24140

Protein biosynthesis > organelle machinery > mitochondrial ribosome > small ribosomal subunit proteome > component mtRPS9 (1):
Zosma05g20190

Protein biosynthesis > organelle machinery > mitochondrial ribosome > small ribosomal subunit proteome > component mtRPS10 (1):
- Zosma05g02950

Protein biosynthesis > organelle machinery > mitochondrial ribosome > small ribosomal subunit proteome > component mtRPS11 (1):
- Zosma04g24860

Identifier: 17.7.1.2
Parent bin: Protein biosynthesis > organelle machinery > mitochondrial ribosome
Child terms with annotated genes: Protein biosynthesis > organelle machinery > mitochondrial ribosome > small ribosomal subunit proteome > component mtRPS2 (1); Protein biosynthesis > organelle machinery > mitochondrial ribosome > small ribosomal subunit proteome > component mtRPS13 or psRPS13 (2); Protein biosynthesis > organelle machinery > mitochondrial ribosome > small ribosomal subunit proteome > component mtRPS14 (3); Protein biosynthesis > organelle machinery > mitochondrial ribosome > small ribosomal subunit proteome > component mtRPS15 (1); Protein biosynthesis > organelle machinery > mitochondrial ribosome > small ribosomal subunit proteome > component mtRPS16 (1); Protein biosynthesis > organelle machinery > mitochondrial ribosome > small ribosomal subunit proteome > component mtRPS17 (1); Protein biosynthesis > organelle machinery > mitochondrial ribosome > small ribosomal subunit proteome > component mtRPS18 (1); Protein biosynthesis > organelle machinery > mitochondrial ribosome > small ribosomal subunit proteome > component mtRPS21 or psRPS21 (2); Protein biosynthesis > organelle machinery > mitochondrial ribosome > small ribosomal subunit proteome > component mtRPS4 (2); Protein biosynthesis > organelle machinery > mitochondrial ribosome > small ribosomal subunit proteome > component mtRPS5 (1); Protein biosynthesis > organelle machinery > mitochondrial ribosome > small ribosomal subunit proteome > component mtRPS6 (1); Protein biosynthesis > organelle machinery > mitochondrial ribosome > small ribosomal subunit proteome > component mtRPS9 (1); Protein biosynthesis > organelle machinery > mitochondrial ribosome > small ribosomal subunit proteome > component mtRPS10 (1); Protein biosynthesis > organelle machinery > mitochondrial ribosome > small ribosomal subunit proteome > component mtRPS11 (1)
